Butanoate metabolism in Nocardia miyunensis NBRC 108239
Subsystem of EMBL GEMs Nocardia miyunensis NBRC 108239, a genome-scale metabolic model of Nocardia miyunensis NBRC 108239. It holds 3 reactions and 6 genes.
The model file names no subsystems; reactions are grouped by the subsystem or pathway that their identifiers have in BiGG, VMH, KEGG or MetaCyc, so a group may be only a fragment of its pathway.

reaction | equation | compartment | EC | gene rule | PMID
BTDD_RR: R R  butanediol dehydrogenase | NAD+ + R R 2 3 Butanediol <=> H+ + NADH + R Acetoin | cytosol | 1.1.1.4 | WP_067662345.1 or WP_067672824.1 | -
ACTD: Acetoin dehydrogenase | NAD+ + R Acetoin => H+ + NADH + Diacetyl | cytosol | 1.1.1.303 | WP_067677168.1 | -
HCO3E: HCO3 equilibration reaction | CO2 + H2O <=> H+ + Bicarbonate | cytosol | 4.2.1.1 | WP_067668237.1 or WP_067673730.1 or WP_067678100.1 (can also be spontaneous) | -

Genes: WP_067677168.1, WP_067662345.1, WP_067672824.1, WP_067668237.1, WP_067673730.1, WP_067678100.1